# Proteasome - Aquihabitans daechungensis
KEGG pathway adae03050
Organism: Aquihabitans daechungensis (Prokaryotes > Bacteria > Actinomycetota > Aquihabitans)
The steps and any description are KEGG's general ones. This genome's genes are matched to them by orthology.
Only part of this genome's gene assignments is listed here.
Class: Genetic Information Processing > Folding, sorting and degradation

Genes
* prcA (ACE2AJ_01490): proteasome alpha subunit [K03432; EC 3.4.25.1]
* prcB (ACE2AJ_01485): proteasome beta subunit [K03433; EC 3.4.25.1]
